Pathway: Integrated stress response (ISR) signaling pathway - Solibacillus silvestris StLB046
KEGG pathway siv04156
Organism: Solibacillus silvestris StLB046 (Prokaryotes > Bacteria > Bacilli > Solibacillus)
The steps and any description are KEGG's general ones. This genome's genes are matched to them by orthology.
Class: Cellular Processes > Cell growth and death

[Genes]
- dnaK (SSIL_2903): molecular chaperone DnaK [K04043]
- SSIL_0439: chaperonin GroEL [K04077; EC 5.6.1.7]
- SSIL_t057: tRNA-Met [K14230]
